Phosphatidylglycerol biosynthesis in Phaeobacter porticola

Class: Phospholipid metabolism. Proteins placed by automatic annotation (unreviewed entries).

Sub-pathway: phosphatidylglycerol from CDP-diacylglycerol
Step 2 of 2: phosphatidylglycerophosphatase (EC 3.1.3.27). Genes: PhaeoP97_01472 (A0A1L3I444)
  a 1,2-diacyl-sn-glycero-3-phospho-(1'-sn-glycero-3'-phosphate) + H2O = a 1,2-diacyl-sn-glycero-3-phospho-(1'-sn-glycerol) + phosphate [RHEA:33751]
